Pathway: Alanine, aspartate and glutamate metabolism - Anaeromyxobacter dehalogenans 2CP-1
KEGG pathway acp00250
Organism: Anaeromyxobacter dehalogenans 2CP-1 (Prokaryotes > Bacteria > Myxococcota > Anaeromyxobacter)
Genes are placed on KEGG's reference pathway by orthology. The organism may not use every step.
Class: Metabolism > Amino acid metabolism

## Reactions
- Succinate semialdehyde => Succinate. Succinate semialdehyde + NAD+ + H2O <=> Succinate + NADH + H+ (R00713, EC 1.2.1.16). Catalysed by succinate-semialdehyde dehydrogenase / glutarate-semialdehyde dehydrogenase: A2cp1_3223.
- Succinate semialdehyde => Succinate. Succinate semialdehyde + NADP+ + H2O <=> Succinate + NADPH + H+ (R00714, EC 1.2.1.16, 1.2.1.79). Catalysed by succinate-semialdehyde dehydrogenase / glutarate-semialdehyde dehydrogenase: A2cp1_3223.
- L-Glutamate <=> Ammonia + 2-Oxoglutarate. L-Glutamate + NAD+ + H2O <=> 2-Oxoglutarate + Ammonia + NADH + H+ (R00243, EC 1.4.1.3). Catalysed by glutamate dehydrogenase (NAD(P)+): A2cp1_2166.
- L-Glutamate <=> Ammonia + 2-Oxoglutarate. L-Glutamate + NADP+ + H2O <=> 2-Oxoglutarate + Ammonia + NADPH + H+ (R00248, EC 1.4.1.13, 1.4.1.3, 1.4.1.4). Catalysed by glutamate dehydrogenase (NAD(P)+): A2cp1_2166; glutamate dehydrogenase (NADP+): A2cp1_3219; glutamate synthase (NADPH) large chain: A2cp1_0869; glutamate synthase (NADPH) small chain: A2cp1_0870.
- L-Glutamine + 2-Oxoglutarate => L-Glutamate. 2 L-Glutamate + NADP+ <=> L-Glutamine + 2-Oxoglutarate + NADPH + H+ (R00114, EC 1.4.1.13). Catalysed by glutamate synthase (NADPH) large chain: A2cp1_0869; glutamate synthase (NADPH) small chain: A2cp1_0870.
- L-Glutamate => L-Glutamine. ATP + L-Glutamate + Ammonia <=> ADP + Orthophosphate + L-Glutamine (R00253, EC 6.3.1.2). Catalysed by glutamine synthetase: A2cp1_4408.
- L-Glutamine => Ammonia + L-Glutamate. L-Glutamine + H2O <=> L-Glutamate + Ammonia (R00256, EC 3.5.1.2, 6.3.5.5). Catalysed by carbamoyl-phosphate synthase large subunit: A2cp1_2208, A2cp1_3672; carbamoyl-phosphate synthase small subunit: A2cp1_2328; phosphoribosylformylglycinamidine synthase subunit PurQ / glutaminase: A2cp1_3982.
- L-Glutamine => Carbamoyl phosphate. 2 ATP + L-Glutamine + HCO3- + H2O <=> 2 ADP + Orthophosphate + L-Glutamate + Carbamoyl phosphate (R00575, EC 6.3.5.5). Catalysed by carbamoyl-phosphate synthase large subunit: A2cp1_2208, A2cp1_3672; carbamoyl-phosphate synthase small subunit: A2cp1_2328.
- L-Glutamine => D-Glucosamine 6-phosphate. L-Glutamine + D-Fructose 6-phosphate <=> L-Glutamate + D-Glucosamine 6-phosphate (R00768, EC 2.6.1.16). Catalysed by glutamine---fructose-6-phosphate transaminase (isomerizing): A2cp1_4102.
- L-Glutamine => 5-Phosphoribosylamine. 5-Phosphoribosylamine + Diphosphate + L-Glutamate <=> L-Glutamine + 5-Phospho-alpha-D-ribose 1-diphosphate + H2O (R01072, EC 2.4.2.14). Catalysed by amidophosphoribosyltransferase: A2cp1_4361.
- (S)-1-Pyrroline-5-carboxylate <=> L-Glutamate. (S)-1-Pyrroline-5-carboxylate + NAD+ + 2 H2O <=> L-Glutamate + NADH + H+ (R00707, EC 1.2.1.88). Catalysed by 1-pyrroline-5-carboxylate dehydrogenase: A2cp1_0881.
- (S)-1-Pyrroline-5-carboxylate <=> L-Glutamate. (S)-1-Pyrroline-5-carboxylate + NADP+ + 2 H2O <=> L-Glutamate + NADPH + H+ (R00708, EC 1.2.1.88). Catalysed by 1-pyrroline-5-carboxylate dehydrogenase: A2cp1_0881.
- Pyruvate => L-Alanine. L-Alanine + NAD+ + H2O <=> Pyruvate + Ammonia + NADH + H+ (R00396, EC 1.4.1.1). Catalysed by alanine dehydrogenase: A2cp1_1847.
- L-Alanine => Pyruvate. L-Alanine + Glyoxylate <=> Pyruvate + Glycine (R00369, EC 2.6.1.44). Catalysed by alanine-glyoxylate transaminase / serine-glyoxylate transaminase / serine-pyruvate transaminase: A2cp1_3194.
- L-Aspartate <=> Oxaloacetate. L-Aspartate + 2-Oxoglutarate <=> Oxaloacetate + L-Glutamate (R00355, EC 2.6.1.1). Catalysed by aspartate aminotransferase: A2cp1_2206; aspartate aminotransferase: A2cp1_0562, A2cp1_1633.
- L-Aspartate => Oxaloacetate. L-Aspartate + H2O + Oxygen <=> Oxaloacetate + Ammonia + Hydrogen peroxide (R00357, EC 1.4.3.16). Catalysed by L-aspartate oxidase: A2cp1_3706.
- L-Asparagine => L-Aspartate. L-Asparagine + H2O <=> L-Aspartate + Ammonia (R00485, EC 3.5.1.1). Catalysed by L-asparaginase: A2cp1_1815; L-asparaginase / beta-aspartyl-peptidase: A2cp1_1593.
- L-Aspartate => Fumarate. L-Aspartate <=> Fumarate + Ammonia (R00490, EC 4.3.1.1). Catalysed by aspartate ammonia-lyase: A2cp1_2177.
- L-Aspartate <=> D-Aspartate (R00491, EC 5.1.1.13). Catalysed by aspartate racemase: A2cp1_0557.
- L-Aspartate <=> L-Asparagine. ATP + L-Aspartate + L-Glutamine + H2O <=> AMP + Diphosphate + L-Asparagine + L-Glutamate (R00578, EC 6.3.5.4). Catalysed by asparagine synthase (glutamine-hydrolysing): A2cp1_2956, A2cp1_2970.
- L-Aspartate => N6-(1,2-Dicarboxyethyl)-AMP. GTP + IMP + L-Aspartate <=> GDP + Orthophosphate + N6-(1,2-Dicarboxyethyl)-AMP (R01135, EC 6.3.4.4). Catalysed by adenylosuccinate synthase: A2cp1_2691.
- N6-(1,2-Dicarboxyethyl)-AMP => Fumarate. N6-(1,2-Dicarboxyethyl)-AMP <=> Fumarate + AMP (R01083, EC 4.3.2.2). Catalysed by adenylosuccinate lyase: A2cp1_1237.
- L-Aspartate => N-Carbamoyl-L-aspartate. Carbamoyl phosphate + L-Aspartate <=> Orthophosphate + N-Carbamoyl-L-aspartate (R01397, EC 2.1.3.2). Catalysed by aspartate carbamoyltransferase catalytic subunit: A2cp1_2330.
- L-Aspartate => N-(L-Arginino)succinate. ATP + L-Citrulline + L-Aspartate <=> AMP + Diphosphate + N-(L-Arginino)succinate (R01954, EC 6.3.4.5). Catalysed by argininosuccinate synthase: A2cp1_3278.
- N-(L-Arginino)succinate => Fumarate. N-(L-Arginino)succinate <=> Fumarate + L-Arginine (R01086, EC 4.3.2.1). Catalysed by argininosuccinate lyase: A2cp1_4220.

## Compounds on the reference map, across all species
Ammonia; Pyruvate; L-Glutamate; 2-Oxoglutarate; Oxaloacetate; L-Alanine; Succinate; L-Aspartate; L-Glutamine; Fumarate; L-Asparagine; Citrate; Carbamoyl phosphate; Succinate semialdehyde; 4-Aminobutanoate; D-Glucosamine 6-phosphate; D-Aspartate; N-Carbamoyl-L-aspartate; 2-Oxoglutaramate; N-Acetyl-L-aspartate; 2-Oxosuccinamate; 5-Phosphoribosylamine; N-(L-Arginino)succinate; N6-(1,2-Dicarboxyethyl)-AMP; (S)-1-Pyrroline-5-carboxylate; N-Acetylaspartylglutamate; beta-Citryl-L-glutamate; N-Acetylaspartylglutamylglutamate

## Related pathways
- Glycolysis / Gluconeogenesis; Citrate cycle (TCA cycle); Arginine biosynthesis; Purine metabolism; Pyrimidine metabolism; Glycine, serine and threonine metabolism; Monobactam biosynthesis; Lysine biosynthesis; Arginine and proline metabolism; Histidine metabolism; beta-Alanine metabolism; Cyanoamino acid metabolism; D-Amino acid metabolism; Glutathione metabolism; Amino sugar and nucleotide sugar metabolism; Pyruvate metabolism; Glyoxylate and dicarboxylate metabolism; Butanoate metabolism; C5-Branched dibasic acid metabolism; Nicotinate and nicotinamide metabolism; Pantothenate and CoA biosynthesis; Porphyrin metabolism; Nitrogen metabolism
